# Phytohormone action > strigolactone > biosynthesis

Organism: Lupinus albus
Source: MapMan bin assignment (PLAZA 5.0)

Phytohormone action > strigolactone > biosynthesis > carotenoid isomerase (DWARF27) (2):
- Lalb_Chr01g0019951
- Lalb_Chr21g0306321

Phytohormone action > strigolactone > biosynthesis > carotenoid cleavage dioxygenase (CCD7) (2):
Lalb_Chr03g0040081, Lalb_Chr03g0040091

Phytohormone action > strigolactone > biosynthesis > carotenoid cleavage dioxygenase (CCD8) (1):
- Lalb_Chr08g0243061

Phytohormone action > strigolactone > biosynthesis > monooxygenase (MAX1) (1):
Lalb_Chr23g0267821

Phytohormone action > strigolactone > biosynthesis > oxidoreductase (LBO) (1):
- Lalb_Chr15g0083581

Identifier: 11.9.1
Parent bin: Phytohormone action > strigolactone
Child terms with annotated genes: Phytohormone action > strigolactone > biosynthesis > carotenoid isomerase (DWARF27) (2); Phytohormone action > strigolactone > biosynthesis > carotenoid cleavage dioxygenase (CCD7) (2); Phytohormone action > strigolactone > biosynthesis > carotenoid cleavage dioxygenase (CCD8) (1); Phytohormone action > strigolactone > biosynthesis > monooxygenase (MAX1) (1); Phytohormone action > strigolactone > biosynthesis > oxidoreductase (LBO) (1)
